Chloroalkane and chloroalkene degradation - Hymenobacter busanensis
KEGG pathway hbn00625
Organism: Hymenobacter busanensis (Prokaryotes > Bacteria > Bacteroidota > Hymenobacter)
Genes are placed on KEGG's reference pathway by orthology. The organism may not use every step.
Only part of this genome's gene assignments is listed here.
Class: Metabolism > Xenobiotics biodegradation and metabolism

[Reactions]
Chloroacetaldehyde => Chloroacetic acid. Chloroacetaldehyde + NAD+ + H2O <=> Chloroacetic acid + NADH + H+ (R05286, EC 1.2.1.3). Catalysed by aldehyde dehydrogenase (NAD+): GUY19_12460.
trans-3-Chloroallyl aldehyde => trans-3-Chloroacrylic acid. trans-3-Chloroallyl aldehyde + H2O <=> trans-3-Chloroacrylic acid + 2 H+ (R05237, EC 1.2.1.3). Catalysed by aldehyde dehydrogenase (NAD+): GUY19_12460.
cis-3-Chloroallyl aldehyde => cis-3-Chloroacrylic acid. cis-3-Chloroallyl aldehyde + H2O <=> cis-3-Chloroacrylic acid + 2 H+ (R05238, EC 1.2.1.3). Catalysed by aldehyde dehydrogenase (NAD+): GUY19_12460.
